Organism: Affinirhizobium rhizoryzae. Proteins placed by automatic annotation (unreviewed entries).

Sub-pathway: dimethylallyl diphosphate from (2E)-4-hydroxy-3-methylbutenyl diphosphate
Step 1 of 1: 4-hydroxy-3-methylbut-2-enyl diphosphate reductase (EC 1.17.7.4). Genes: ispH (GGQ72_001443, A0A7W6LEK6)
  isopentenyl diphosphate + 2 oxidized [2Fe-2S]-[ferredoxin] + H2O = (2E)-4-hydroxy-3-methylbut-2-enyl diphosphate + 2 reduced [2Fe-2S]-[ferredoxin] + 2 H(+) [RHEA:24488]
  dimethylallyl diphosphate + 2 oxidized [2Fe-2S]-[ferredoxin] + H2O = (2E)-4-hydroxy-3-methylbut-2-enyl diphosphate + 2 reduced [2Fe-2S]-[ferredoxin] + 2 H(+) [RHEA:24825]

Pathway: dimethylallyl diphosphate biosynthesis (isoprenoid biosynthesis) in Affinirhizobium rhizoryzae.
